Basal transcription factors - Eptesicus fuscus (big brown bat)
KEGG pathway efus03022
Organism: Eptesicus fuscus (big brown bat) (Eukaryotes > Animals > Mammals > Chiroptera)
Derived from the reference map by orthology, which does not show that the pathway is active here.
Class: Genetic Information Processing > Transcription

[Genes]
CDK7 (103305165): cyclin-dependent kinase 7 isoform X1 [K02202; EC 2.7.11.22, 2.7.11.23]
TBPL2 (103283928): TATA box-binding protein-like 2 [K03120]
TBP (103304038): TATA-box-binding protein isoform X2 [K03120]
103305497: TATA box-binding protein-like 1 isoform X2 [K03120]
GTF2I (103286262): general transcription factor II-I isoform X1 [K03121]
GTF2A1 (103292216): transcription initiation factor IIA subunit 1 [K03122]
GTF2A1L (103305407): TFIIA-alpha and beta-like factor [K03122]
GTF2A2 (103283845): transcription initiation factor IIA subunit 2 [K03123]
GTF2B (103300871): transcription initiation factor IIB [K03124]
TAF1 (103300706): transcription initiation factor TFIID subunit 1 isoform X2 [K03125; EC 2.3.1.48, 2.7.11.1]
TAF12 (103291871): transcription initiation factor TFIID subunit 12 isoform X3 [K03126]
TAF13 (103291138): transcription initiation factor TFIID subunit 13 [K03127]
TAF2 (103287652): transcription initiation factor TFIID subunit 2 [K03128]
TAF4B (103292191): transcription initiation factor TFIID subunit 4B [K03129]
TAF4 (103300278): LOW QUALITY PROTEIN: transcription initiation factor TFIID subunit 4 [K03129]
TAF5 (103288533): transcription initiation factor TFIID subunit 5 [K03130]
TAF5L (103301636): TAF5-like RNA polymerase II p300/CBP-associated factor-associated factor 65 kDa subunit 5L isoform X1 [K03130]
TAF6 (103285973): transcription initiation factor TFIID subunit 6 [K03131]
TAF6L (103303750): TAF6-like RNA polymerase II p300/CBP-associated factor-associated factor 65 kDa subunit 6L isoform X1 [K03131]
TAF7 (103285748): transcription initiation factor TFIID subunit 7 [K03132]
TAF7L (103299721): transcription initiation factor TFIID subunit 7-like [K03132]
TAF9B (103302141): transcription initiation factor TFIID subunit 9B [K03133]
TAF10 (103302822): transcription initiation factor TFIID subunit 10 [K03134]
TAF11 (103295528): transcription initiation factor TFIID subunit 11 isoform X4 [K03135]
129148881: transcription initiation factor TFIID subunit 11-like [K03135]
GTF2E1 (103290729): general transcription factor IIE subunit 1 [K03136]
GTF2E2 (103290286): transcription initiation factor IIE subunit beta isoform X1 [K03137]
GTF2F1 (103294189): general transcription factor IIF subunit 1 isoform X1 [K03138]
GTF2F2 (103289667): general transcription factor IIF subunit 2 [K03139; EC 5.6.2.-]
GTF2H1 (103292734): general transcription factor IIH subunit 1 [K03141]
GTF2H2 (103305173): general transcription factor IIH subunit 2 isoform X1 [K03142]
GTF2H3 (103300345): general transcription factor IIH subunit 3 isoform X1 [K03143]
CCNH (103305248): cyclin-H isoform X1 [K06634]
MNAT1 (103283914): CDK-activating kinase assembly factor MAT1 isoform X3 [K10842]
ERCC3 (103301218): general transcription and DNA repair factor IIH helicase subunit XPB isoform X1 [K10843; EC 5.6.2.4]
ERCC2 (103301388): general transcription and DNA repair factor IIH helicase subunit XPD [K10844; EC 5.6.2.3]
GTF2H5 (103297937): general transcription factor IIH subunit 5 [K10845]
TAF9 (103305167): LOW QUALITY PROTEIN: transcription initiation factor TFIID subunit 9 [K14535]
TAF8 (103301918): transcription initiation factor TFIID subunit 8 isoform X1 [K14649]
TAF3 (103298594): transcription initiation factor TFIID subunit 3 [K14650]
TAF15 (103297030): TATA-binding protein-associated factor 2N [K14651]
